Coenzyme metabolism > chlorophyll metabolism > chlorophyll biosynthesis > magnesium-chelatase complex > accessory component GUN4
Setaria italica, MapMan bin assignment (PLAZA 5.0)

Identifier: 7.13.1.1.4
Parent bin: Coenzyme metabolism > chlorophyll metabolism > chlorophyll biosynthesis > magnesium-chelatase complex

Genes assigned to this bin (1):
- Seita.8G104100
